Organism: Desulfosporosinus acididurans. Proteins placed by automatic annotation (unreviewed entries).

Sub-pathway: allantoate from (S)-allantoin
Step 1 of 1: allantoinase (EC 3.5.2.5). Genes: allB_1 (DEAC_c32610, A0A0J1FN43)
  (S)-allantoin + H2O = allantoate + H(+) [RHEA:17029]

Pathway: (S)-allantoin degradation (nitrogen metabolism) in Desulfosporosinus acididurans.
